Coenzyme A biosynthesis in Saccharothrix australiensis

Class: Cofactor biosynthesis. Proteins placed by automatic annotation (unreviewed entries).

Sub-pathway: CoA from (R)-pantothenate
Step 1 of 5: pantothenate kinase (EC 2.7.1.33). Genes: coaX (C8E97_0681, A0A495VTZ0)
  (R)-pantothenate + ATP = (R)-4'-phosphopantothenate + ADP + H(+) [RHEA:16373]
Step 3 of 5: phosphopantothenoylcysteine decarboxylase (EC 4.1.1.36); phosphopantothenate--cysteine ligase (CTP) (EC 6.3.2.5). Genes: coaBC (C8E97_5094, A0A495W6E7)
  N-[(R)-4-phosphopantothenoyl]-L-cysteine + H(+) = (R)-4'-phosphopantetheine + CO2 [RHEA:16793]
  (R)-4'-phosphopantothenate + L-cysteine + CTP = N-[(R)-4-phosphopantothenoyl]-L-cysteine + CMP + diphosphate + H(+) [RHEA:19397]
Step 4 of 5: pantetheine-phosphate adenylyltransferase (EC 2.7.7.3). Genes: coaD (C8E97_5807, A0A495W8U5)
  (R)-4'-phosphopantetheine + ATP + H(+) = 3'-dephospho-CoA + diphosphate [RHEA:19801]
Step 5 of 5: dephospho-CoA kinase (EC 2.7.1.24). Genes: coaE (C8E97_5395, A0A495W4T7)
  3'-dephospho-CoA + ATP = ADP + CoA + H(+) [RHEA:18245]
